Organism: Marchantia polymorpha
Source: MapMan bin assignment (MapMan store resource 538)

Genes assigned to this bin (2):
- mapoly0062s0088
- mapoly0007s0032

MapMan bin: Lipid metabolism > lipid-A biosynthesis > lipid-A-disaccharide synthase (LpxB)
Identifier: 5.6.4
Parent bin: Lipid metabolism > lipid-A biosynthesis
